Pathway: Hippo signaling pathway - multiple species - Periplaneta americana (American cockroach)
KEGG pathway pame04392
Organism: Periplaneta americana (American cockroach) (Eukaryotes > Animals > Insects > other Insecta)
Genes are placed on KEGG's reference pathway by orthology. The organism may not use every step.
Class: Environmental Information Processing > Signal transduction

Interactions and regulation (reference wiring, genes placed by orthology):
  Key: -> activation, -| inhibition, => induced expression, =| repressed expression, --- binding, -+- dissociation, ..> indirect effect, -/- lost interaction, ... state change.
  138694887 [DCHS1_2] -> the complex of kibra + Mer (indirect effect)
  138707770 [RASSF1] -> hpo
  hpo -> wts; mats (phosphorylation)
  wts -| yki (phosphorylation)
  138709007 [FAT4] -> the complex of kibra + Mer (indirect effect)
  dco -> the complex of kibra + Mer (indirect effect)
  kibra -> the complex of sav + hpo (indirect effect)
  Rassf -| hpo
  jub -| sav; wts
  yki --- sd
  138694887 [DCHS1_2] -> the complex of kibra + Mer + ex (indirect effect)
  138709007 [FAT4] -> the complex of kibra + Mer + ex (indirect effect)
  dco -> the complex of kibra + Mer + ex (indirect effect)
  kibra -> the complex of sav + hpo (indirect effect)
  wts -| yki
  Pak3 -> sd (indirect effect)

Genes:
  138694887: protein dachsous-like isoform X1 [K16507]
  138709007: cadherin-related tumor suppressor-like [K16669]
  dco (138701850): (RefSeq) casein kinase I [K08960; EC 2.7.11.1]
  Mer (138713106): (RefSeq) merlin [K16684]
  kibra (138700121): (RefSeq) protein kibra isoform X1 [K16685]
  138707770: ras association domain-containing protein 1-like isoform X1 [K09850]
  hpo (138703212): (RefSeq) serine/threonine-protein kinase 3 [K04412]
  sav (138692573): (RefSeq) uncharacterized protein sav [K16686]
  wts (138712228): (RefSeq) serine/threonine-protein kinase Warts [K08791; EC 2.7.11.1]
  mats (138706818): (RefSeq) MOB kinase activator 1B [K06685]
  jub (138711116): (RefSeq) LIM domain-containing protein jub [K16682]
  yki (138703458): (RefSeq) transcriptional coactivator YAP1 isoform X1 [K16687]
  sd (138703291): (RefSeq) transcriptional enhancer factor TEF-1 isoform X1 [K09448]
  ex (138703077): (RefSeq) protein expanded [K16683]
  Rassf (138710930): (RefSeq) uncharacterized protein Rassf isoform X1 [K09851]
  Pak3 (138708240): (RefSeq) serine/threonine-protein kinase PAK 3 [K04409; EC 2.7.11.1]
